Pathway: Phosphotransferase system (PTS) - Corynebacterium ulcerans 809
KEGG pathway cuc02060
Organism: Corynebacterium ulcerans 809 (Prokaryotes > Bacteria > Actinomycetota > Corynebacterium)
The steps and any description are KEGG's general ones. This genome's genes are matched to them by orthology.
Class: Environmental Information Processing > Membrane transport

Interactions and regulation (reference wiring, genes placed by orthology)
* Key: -> activation, -| inhibition, => induced expression, =| repressed expression, --- binding, -+- dissociation, ..> indirect effect, -/- lost interaction, ... state change.
* ptsIa -> ptsH (phosphorylation)
* ptsH -> nagE2; nagE1; ptsG; the complex of CULC809_00130 [ulaA] + CULC809_00129 [ulaC]; manP (phosphorylation)
* nagE2 is linked to D-Glucose 6-phosphate (relation type not given)
* nagE1 is linked to N-Acetyl-D-glucosamine 6-phosphate (relation type not given)
* nagE2 is linked to Maltose 6'-phosphate/D-Glucose 6-phosphate (relation type not given)
* ptsG is linked to Arbutin 6-phosphate/Salicin 6-phosphate (relation type not given)
* nagE2 is linked to Arbutin 6-phosphate/Salicin 6-phosphate/6-Phospho-beta-D-glucosyl-(1,4)-D-glucose (relation type not given)
* nagE2 is linked to N-Acetylmuramic acid 6-phosphate (relation type not given)
* nagE2 is linked to alpha,alpha'-Trehalose 6-phosphate (relation type not given)
* manP -> D-Mannose 6-phosphate (phosphorylation)
* The complex of CULC809_00130 [ulaA] + CULC809_00129 [ulaC] is linked to L-Ascorbate 6-phosphate (relation type not given)
* ptsH -> ptsF (phosphorylation)
* D-Glucose is linked to nagE2 (relation type not given)
* fruK is linked to beta-D-Fructose 1,6-bisphosphate (relation type not given)
* N-Acetyl-D-glucosamine is linked to nagE1 (relation type not given)
* Maltose/D-Glucose is linked to nagE2 (relation type not given)
* Arbutin/Salicin is linked to ptsG (relation type not given)
* Arbutin/Salicin/Cellobiose is linked to nagE2 (relation type not given)
* alpha,alpha-Trehalose is linked to nagE2 (relation type not given)
* N-Acetylmuramate is linked to nagE2 (relation type not given)
* D-Mannose -> manP (phosphorylation)
* Ascorbate is linked to the complex of CULC809_00130 [ulaA] + CULC809_00129 [ulaC] (relation type not given)

Genes
* ptsIa (CULC809_01326): phosphoenolpyruvate-protein phosphotransferase [K08483; EC 2.7.3.9]
* ptsH (CULC809_01331): phosphocarrier protein HPr [K02784]
* nagE2 (CULC809_00172): PTS system N-acetylglucosamine-specific component II [K02777; EC 2.7.1.-]
* nagE1 (CULC809_00171): PTS system N-acetylglucosamine-specific component II [K02804; EC 2.7.1.193]
* ptsG (CULC809_00988): PTS system glucose-specific component II [K02757; EC 2.7.1.-]
* manP (CULC809_01425): PTS system, fructose-specific IIABC component [K25814; EC 2.7.1.191]
* CULC809_00129: hypothetical protein [K02821; EC 2.7.1.194]
* CULC809_00130: putative membrane protein [K03475]
* ptsF (CULC809_01330): PTS system fructose-specific component II [K02770; EC 2.7.1.202]
* fruK (CULC809_01329): 1-phosphofructokinase [K00882; EC 2.7.1.56]
